L-cysteine biosynthesis in Nitrospirillum viridazoti CBAmc

Class: Amino-acid biosynthesis. Proteins placed by automatic annotation (unreviewed entries).

Sub-pathway: L-cysteine from L-serine
Step 1 of 2: serine O-acetyltransferase (EC 2.3.1.30). Genes: cysE (Y958_25890, A0A248K014)
  L-serine + acetyl-CoA = O-acetyl-L-serine + CoA [RHEA:24560]
